# Folate biosynthesis - Pseudochrobactrum sp. XF203
KEGG pathway psxf00790
Organism: Pseudochrobactrum sp. XF203 (Prokaryotes > Bacteria > Alphaproteobacteria > Pseudochrobactrum)
The steps and any description are KEGG's general ones. This genome's genes are matched to them by orthology.
Class: Metabolism > Metabolism of cofactors and vitamins

Molybdenum cofactor biosynthesis, GTP => molybdenum cofactor (module M00880, complete in this genome)
(1) GTP => (8S)-3',8-Cyclo-7,8-dihydroguanosine 5'-triphosphate. GTP + S-Adenosyl-L-methionine + Reduced acceptor <=> (8S)-3',8-Cyclo-7,8-dihydroguanosine 5'-triphosphate + 5'-Deoxyadenosine + L-Methionine + Acceptor (R09394, EC 4.1.99.22). Catalysed by GTP 3',8-cyclase: moaA (LDL70_06040).
(2) (8S)-3',8-Cyclo-7,8-dihydroguanosine 5'-triphosphate => Precursor Z. (8S)-3',8-Cyclo-7,8-dihydroguanosine 5'-triphosphate + H2O <=> Precursor Z + Diphosphate (R11372, EC 4.6.1.17). Catalysed by cyclic pyranopterin monophosphate synthase: moaC (LDL70_05805).
(3) Precursor Z => Molybdopterin. Precursor Z + 2 Thiocarboxy-[sulfur-carrier protein] <=> Molybdopterin + 2 Sulfur-carrier protein (R09395, EC 2.8.1.12). Catalysed by molybdopterin synthase catalytic subunit: LDL70_04770.
(4) Molybdopterin => Adenylated molybdopterin. ATP + Molybdopterin <=> Diphosphate + Adenylated molybdopterin (R09726, EC 2.7.7.75). Catalysed by molybdopterin adenylyltransferase: moaB (LDL70_02825).
(5) Adenylated molybdopterin => Molybdoenzyme molybdenum cofactor. Adenylated molybdopterin + Molybdate <=> Molybdoenzyme molybdenum cofactor + AMP + H2O (R09735, EC 2.10.1.1). Catalysed by molybdopterin molybdotransferase: LDL70_05800.

Tetrahydrofolate biosynthesis, GTP => THF (module M00126, partly present)
(1) GTP => Formamidopyrimidine nucleoside triphosphate. GTP + H2O <=> Formamidopyrimidine nucleoside triphosphate (R00428, EC 3.5.4.16). Catalysed by GTP cyclohydrolase IA: folE (LDL70_06545).
(2) Formamidopyrimidine nucleoside triphosphate => 2,5-Diaminopyrimidine nucleoside triphosphate. Formamidopyrimidine nucleoside triphosphate + H2O <=> 2,5-Diaminopyrimidine nucleoside triphosphate + Formate (R05046, EC 3.5.4.16). Catalysed by GTP cyclohydrolase IA: folE.
(3) 2,5-Diaminopyrimidine nucleoside triphosphate <=> 2,5-Diamino-6-(5'-triphosphoryl-3',4'-trihydroxy-2'-oxopentyl)-amino-4-oxopyrimidine (R05048, EC 3.5.4.16). Catalysed by GTP cyclohydrolase IA: folE.
(4) 2,5-Diamino-6-(5'-triphosphoryl-3',4'-trihydroxy-2'-oxopentyl)-amino-4-oxopyrimidine => 7,8-Dihydroneopterin 3'-triphosphate. 7,8-Dihydroneopterin 3'-triphosphate + H2O <=> 2,5-Diamino-6-(5'-triphosphoryl-3',4'-trihydroxy-2'-oxopentyl)-amino-4-oxopyrimidine (R04639, EC 3.5.4.16). Catalysed by GTP cyclohydrolase IA: folE.
(5) 7,8-Dihydroneopterin 3'-triphosphate => Dihydroneopterin phosphate. Reaction R04638. No gene is listed for this step.
(6) Dihydroneopterin phosphate => 7,8-Dihydroneopterin. Reaction R04621. No gene is listed for this step.
(7) 7,8-Dihydroneopterin => 6-(Hydroxymethyl)-7,8-dihydropterin. 7,8-Dihydroneopterin <=> Glycolaldehyde + 6-(Hydroxymethyl)-7,8-dihydropterin (R03504, EC 4.1.2.25). Catalysed by 7,8-dihydroneopterin aldolase/epimerase/oxygenase: folB (LDL70_08240).
(8) 6-(Hydroxymethyl)-7,8-dihydropterin => 6-Hydroxymethyl-7,8-dihydropterin diphosphate. ATP + 6-(Hydroxymethyl)-7,8-dihydropterin <=> AMP + 6-Hydroxymethyl-7,8-dihydropterin diphosphate (R03503, EC 2.7.6.3). Catalysed by 2-amino-4-hydroxy-6-hydroxymethyldihydropteridine diphosphokinase: folK (LDL70_08235).
(9) From the product of step 7: 6-(Hydroxymethyl)-7,8-dihydropterin => Dihydropteroate. 6-(Hydroxymethyl)-7,8-dihydropterin + 4-Aminobenzoate <=> Dihydropteroate + H2O (R03066, EC 2.5.1.15). Catalysed by dihydropteroate synthase: folP (LDL70_08245).
(10) From the product of step 8: 6-Hydroxymethyl-7,8-dihydropterin diphosphate => Dihydropteroate. 6-Hydroxymethyl-7,8-dihydropterin diphosphate + 4-Aminobenzoate <=> Diphosphate + Dihydropteroate (R03067, EC 2.5.1.15). Catalysed by dihydropteroate synthase: folP.
(11) Dihydropteroate => Dihydrofolate. ATP + Dihydropteroate + L-Glutamate <=> ADP + Orthophosphate + Dihydrofolate (R02237, EC 6.3.2.12, 6.3.2.17). Catalysed by dihydrofolate synthase / folylpolyglutamate synthase: LDL70_15260.
(12) Dihydrofolate <=> Tetrahydrofolate. Tetrahydrofolate + NAD+ <=> Dihydrofolate + NADH + H+ (R00936, EC 1.5.1.3). Catalysed by dihydrofolate reductase: LDL70_09920. Alternatively: Tetrahydrofolate + NADP+ <=> Dihydrofolate + NADPH + H+ (R00939, EC 1.5.1.3). Catalysed by dihydrofolate reductase: LDL70_09920.

Further reactions
- GTP => 2,5-Diamino-6-(5-phospho-D-ribosylamino)pyrimidin-4(3H)-one. GTP + 4 H2O <=> Formate + 2,5-Diamino-6-(5-phospho-D-ribosylamino)pyrimidin-4(3H)-one + 2 Orthophosphate (R00425, EC 3.5.4.25). Catalysed by 3,4-dihydroxy 2-butanone 4-phosphate synthase / GTP cyclohydrolase II: ribB (LDL70_03565).
- 7,8-Dihydroneopterin => 7,8-Dihydroxanthopterin. 7,8-Dihydroneopterin + Oxygen <=> 7,8-Dihydroxanthopterin + Formate + Glycolaldehyde (R11037, EC 1.13.11.81). Catalysed by 7,8-dihydroneopterin aldolase/epimerase/oxygenase: folB.
- 7,8-Dihydroneopterin <=> 7,8-Dihydromonapterin (R11073, EC 5.1.99.8). Catalysed by 7,8-dihydroneopterin aldolase/epimerase/oxygenase: folB.
- Dihydrofolate <=> Folate. Dihydrofolate + NAD+ <=> Folate + NADH + H+ (R02235, EC 1.5.1.3). Catalysed by dihydrofolate reductase: LDL70_09920.
- Folate => Tetrahydrofolate. Tetrahydrofolate + 2 NAD+ <=> Folate + 2 NADH + 2 H+ (R00937, EC 1.5.1.3). Catalysed by dihydrofolate reductase: LDL70_09920.
- Tetrahydrofolate <=> THF-L-glutamate. ATP + Tetrahydrofolate + L-Glutamate <=> ADP + Orthophosphate + THF-L-glutamate (R00942, EC 6.3.2.17). Catalysed by dihydrofolate synthase / folylpolyglutamate synthase: LDL70_15260.
- Folate => Tetrahydrofolate. Tetrahydrofolate + 2 NADP+ <=> Folate + 2 NADPH + 2 H+ (R00940, EC 1.5.1.3). Catalysed by dihydrofolate reductase: LDL70_09920.
- Dihydrofolate <=> Folate. Dihydrofolate + NADP+ <=> Folate + NADPH + H+ (R02236, EC 1.5.1.3). Catalysed by dihydrofolate reductase: LDL70_09920.
- 4a-Hydroxytetrahydrobiopterin => Dihydrobiopterin. 4a-Hydroxytetrahydrobiopterin <=> Dihydrobiopterin + H2O (R04734, EC 4.2.1.96). Catalysed by 4a-hydroxytetrahydrobiopterin dehydratase: LDL70_00340.
- 7,8-Dihydrobiopterin => Tetrahydrobiopterin. Tetrahydrobiopterin + NADP+ <=> 7,8-Dihydrobiopterin + NADPH + H+ (R11765, EC 1.5.1.3). Catalysed by dihydrofolate reductase: LDL70_09920.
- Molybdoenzyme molybdenum cofactor => Guanylyl molybdenum cofactor. Molybdoenzyme molybdenum cofactor + GTP <=> Guanylyl molybdenum cofactor + Diphosphate (R11581, EC 2.7.7.77). Catalysed by molybdenum cofactor guanylyltransferase: mobA (LDL70_06030).
- Molybdoenzyme molybdenum cofactor => Cytidylyl molybdenum cofactor. Molybdoenzyme molybdenum cofactor + CTP <=> Cytidylyl molybdenum cofactor + Diphosphate (R11582, EC 2.7.7.76). Catalysed by molybdenum cofactor cytidylyltransferase: LDL70_12315.
- Chorismate => 4-Amino-4-deoxychorismate. Chorismate + L-Glutamine <=> 4-Amino-4-deoxychorismate + L-Glutamate (R01716, EC 2.6.1.85). Catalysed by para-aminobenzoate synthetase component I: LDL70_11410.
- 4-Amino-4-deoxychorismate => 4-Aminobenzoate. 4-Amino-4-deoxychorismate <=> 4-Aminobenzoate + Pyruvate (R05553, EC 4.1.3.38). Catalysed by 4-amino-4-deoxychorismate lyase: LDL70_11415.
- THF-polyglutamate <=> THF-polyglutamate. ATP + THF-polyglutamate(n) + L-Glutamate <=> ADP + Orthophosphate + THF-polyglutamate(n+1) (R04241, EC 6.3.2.17). Catalysed by dihydrofolate synthase / folylpolyglutamate synthase: LDL70_15260.

Modules complete in this genome
- Molybdenum cofactor biosynthesis, GTP => molybdenum cofactor (M00880)
